Gut microbiome atlas model msp_0069: Ascorbate and aldarate metabolism
Organism: Bacteroides vulgatus (metagenomic species pangenome msp_0069)
6 reactions.
The model file names no subsystems; reactions are grouped by the subsystem or pathway that their identifiers have in BiGG, VMH, KEGG or MetaCyc, so a group may be only a fragment of its pathway.

1. 5-Dehydro-4-deoxy-D-glucarate tartronate-semialdehyde-lyase (rxn01990), EC 4.1.2.20
   5-Dehydro-4-deoxy-D-glucarate <=> Pyruvate + Tartronate semialdehyde  (cytosol)

2. rxn02346, EC 4.1.2.20
   Pyruvate + Tartronate semialdehyde <=> 2-Dehydro-3-deoxy-D-glucarate  (cytosol)

3. D-Glucuronolactone:NAD+ oxidoreductase (rxn02122), EC 1.2.1.3
   2 H2O + NAD + Glucurone => NADH + 3 H+ + D-Glucarate  (cytosol)

4. rxn07486, EC 2.7.1.69
   L-Ascorbate + H+ + Protein N-pros-phosphohistidine => Protein histidine + L-Ascorbate 6-phosphate  (cytosol)

5. rxn07489, EC 3.1.3.-
   H2O + L-Galactose 1-phosphate => Phosphate + H+ + L-Galactose  (cytosol)

6. rxn07490, EC 1.1.1.122
   NAD + L-Galactose <=> NADH + H+ + L-Galactono-1,4-lactone  (cytosol)